# Nutrient uptake > phosphorus assimilation > phosphate signalling > regulatory protein (SPX)

Organism: Beta vulgaris
Source: MapMan bin assignment (PLAZA 5.0)

Genes assigned to this bin (4):
EL10Ac1g00838, EL10Ac2g03005, EL10Ac2g04239, EL10Ac8g18662

Identifier: 25.3.1.2
Parent bin: Nutrient uptake > phosphorus assimilation > phosphate signalling
